Pathway: Carbon fixation in photosynthetic organisms - Salipiger abyssi
KEGG pathway paby00710
Organism: Salipiger abyssi (Prokaryotes > Bacteria > Alphaproteobacteria > Salipiger)
The steps and any description are KEGG's general ones. This genome's genes are matched to them by orthology.
Class: Metabolism > Energy metabolism

Reductive pentose phosphate cycle (Calvin cycle) (module M00165, complete in this genome):
Step 1: CO2 + D-Ribulose 1,5-bisphosphate => 3-Phospho-D-glycerate. D-Ribulose 1,5-bisphosphate + CO2 + H2O <=> 2 3-Phospho-D-glycerate (R00024, EC 4.1.1.39). Catalysed by ribulose-bisphosphate carboxylase large chain: Ga0080574_TMP3477; ribulose-bisphosphate carboxylase small chain: Ga0080574_TMP3476.
Step 2: 3-Phospho-D-glycerate => 3-Phospho-D-glyceroyl phosphate. ATP + 3-Phospho-D-glycerate <=> ADP + 3-Phospho-D-glyceroyl phosphate (R01512, EC 2.7.2.3). Catalysed by phosphoglycerate kinase: Ga0080574_TMP3479, Ga0080574_TMP3913.
Step 3: 3-Phospho-D-glyceroyl phosphate => D-Glyceraldehyde 3-phosphate. D-Glyceraldehyde 3-phosphate + Orthophosphate + NAD+ <=> 3-Phospho-D-glyceroyl phosphate + NADH + H+ (R01061, EC 1.2.1.12). Catalysed by glyceraldehyde 3-phosphate dehydrogenase (phosphorylating): Ga0080574_TMP3480, Ga0080574_TMP4467, Ga0080574_TMP4517.
Step 4: D-Glyceraldehyde 3-phosphate <=> Glycerone phosphate (R01015, EC 5.3.1.1). Catalysed by triosephosphate isomerase (TIM): Ga0080574_TMP3950.
Step 5: D-Glyceraldehyde 3-phosphate + Glycerone phosphate => D-Fructose 1,6-bisphosphate. D-Fructose 1,6-bisphosphate <=> Glycerone phosphate + D-Glyceraldehyde 3-phosphate (R01068, EC 4.1.2.13). Catalysed by fructose-bisphosphate aldolase, class I: Ga0080574_TMP4054; fructose-bisphosphate aldolase, class II: Ga0080574_TMP3478.
Step 6: D-Fructose 1,6-bisphosphate => D-Fructose 6-phosphate. D-Fructose 1,6-bisphosphate + H2O <=> D-Fructose 6-phosphate + Orthophosphate (R00762, EC 3.1.3.11). Catalysed by fructose-1,6-bisphosphatase I: Ga0080574_TMP3483; fructose-1,6-bisphosphatase II / sedoheptulose-1,7-bisphosphatase: Ga0080574_TMP865.
Step 7: D-Fructose 6-phosphate + D-Glyceraldehyde 3-phosphate <=> D-Erythrose 4-phosphate + D-Xylulose 5-phosphate (R01067, EC 2.2.1.1). Catalysed by transketolase: Ga0080574_TMP3481, Ga0080574_TMP4465.
Step 8: D-Erythrose 4-phosphate + Glycerone phosphate => Sedoheptulose 1,7-bisphosphate. Sedoheptulose 1,7-bisphosphate <=> Glycerone phosphate + D-Erythrose 4-phosphate (R01829, EC 4.1.2.13). Catalysed by fructose-bisphosphate aldolase, class I: Ga0080574_TMP4054; fructose-bisphosphate aldolase, class II: Ga0080574_TMP3478.
Step 9: From the product of step 7: D-Erythrose 4-phosphate + D-Fructose 6-phosphate => Sedoheptulose 7-phosphate + D-Glyceraldehyde 3-phosphate. Sedoheptulose 7-phosphate + D-Glyceraldehyde 3-phosphate <=> D-Erythrose 4-phosphate + D-Fructose 6-phosphate (R08575, EC 2.2.1.2). Catalysed by transaldolase: Ga0080574_TMP1665.
Step 10: From the product of step 8: Sedoheptulose 1,7-bisphosphate => Sedoheptulose 7-phosphate. Sedoheptulose 1,7-bisphosphate + H2O <=> Sedoheptulose 7-phosphate + Orthophosphate (R01845, EC 3.1.3.11, 3.1.3.37). Catalysed by fructose-1,6-bisphosphatase II / sedoheptulose-1,7-bisphosphatase: Ga0080574_TMP865.
Step 11: Sedoheptulose 7-phosphate + D-Glyceraldehyde 3-phosphate <=> D-Ribose 5-phosphate + D-Xylulose 5-phosphate (R01641, EC 2.2.1.1). Catalysed by transketolase: Ga0080574_TMP3481, Ga0080574_TMP4465.
Step 12: D-Ribose 5-phosphate <=> D-Ribulose 5-phosphate (R01056, EC 5.3.1.6). Catalysed by ribose 5-phosphate isomerase A: Ga0080574_TMP4720.
Step 13: From the product of step 11: D-Xylulose 5-phosphate => D-Ribulose 5-phosphate. D-Ribulose 5-phosphate <=> D-Xylulose 5-phosphate (R01529, EC 5.1.3.1). Catalysed by ribulose-phosphate 3-epimerase: Ga0080574_TMP3474.
Step 14: D-Ribulose 5-phosphate => D-Ribulose 1,5-bisphosphate. ATP + D-Ribulose 5-phosphate <=> ADP + D-Ribulose 1,5-bisphosphate (R01523, EC 2.7.1.19). Catalysed by phosphoribulokinase: Ga0080574_TMP3482.

CAM (Crassulacean acid metabolism), light (module M00169, complete in this genome):
Step 1: (S)-Malate <=> Pyruvate + CO2. (S)-Malate + NADP+ <=> Pyruvate + CO2 + NADPH + H+ (R00216, EC 1.1.1.40). Catalysed by malate dehydrogenase (oxaloacetate-decarboxylating)(NADP+): Ga0080574_TMP1255, Ga0080574_TMP2281.
Step 2: Pyruvate => Phosphoenolpyruvate. ATP + Pyruvate + Orthophosphate <=> AMP + Phosphoenolpyruvate + Diphosphate (R00206, EC 2.7.9.1). Catalysed by pyruvate, orthophosphate dikinase: Ga0080574_TMP1289.

Further reactions:
- Oxaloacetate => (S)-Malate. (S)-Malate + NAD+ <=> Oxaloacetate + NADH + H+ (R00342, EC 1.1.1.37). Catalysed by malate dehydrogenase: Ga0080574_TMP3140.
- Oxaloacetate => Phosphoenolpyruvate. ATP + Oxaloacetate <=> ADP + Phosphoenolpyruvate + CO2 (R00341, EC 4.1.1.49). Catalysed by phosphoenolpyruvate carboxykinase (ATP): Ga0080574_TMP3049.

Modules complete in this genome:
- Reductive pentose phosphate cycle (Calvin cycle) (M00165)
- CAM (Crassulacean acid metabolism), light (M00169)
